Arginine and proline metabolism in Pseudomonas knackmussii B13
Subsystem of KBase model GCF_000689415.1, a genome-scale metabolic model of Pseudomonas knackmussii B13. It holds 28 reactions and 46 genes.
The model file names no subsystems; reactions are grouped by the subsystem or pathway that their identifiers have in BiGG, VMH, KEGG or MetaCyc, so a group may be only a fragment of its pathway.

- 2-Oxoglutarate + N2-Succinyl-L-ornithine <=> L-Glutamate + N-Succinyl-L-glutamate 5-semialdehyde in the cytosol. N2-succinyl-L-ornithine:2-oxoglutarate 5-aminotransferase (EC 2.6.1.13, 2.6.1.81), encoded by PKB_RS07855. KEGG R04217.
- ATP + L-Glutamate <=> ADP + L-Glutamyl 5-phosphate in the cytosol. ATP:L-glutamate 5-phosphotransferase (EC 2.7.2.11), encoded by PKB_RS23650. KEGG R00239.
- NADPH + H+ + L-Glutamyl 5-phosphate => NADP + Phosphate + L-Glutamate5-semialdehyde in the cytosol. L-glutamate-5-semialdehyde:NADP+ 5-oxidoreductase (phosphorylating) (EC 1.2.1.41), encoded by PKB_RS03500. KEGG R03313.
- L-Glutamate5-semialdehyde => H2O + H+ + 1-Pyrroline-5-carboxylate in the cytosol. L-glutamate 5-semialdehyde dehydratase (spontaneous), no gene assigned. KEGG R03314.
- FAD + L-Proline <=> FADH2 + 1-Pyrroline-5-carboxylate in the cytosol. Proline dehydrogenase (EC 1.5.99.8), encoded by PKB_RS20805.
- NADP + L-Proline <=> NADPH + 2 H+ + 1-Pyrroline-5-carboxylate in the cytosol. L-Proline:NADP+ 5-oxidoreductase (EC 1.5.1.2), encoded by PKB_RS02040. KEGG R01251.
- NAD + L-Proline <=> NADH + 2 H+ + 1-Pyrroline-5-carboxylate in the cytosol. L-Proline:NAD+ 5-oxidoreductase (EC 1.5.1.2), encoded by PKB_RS02040. KEGG R01248.
- H2O + NAD + L-Glutamate5-semialdehyde => NADH + L-Glutamate + 2 H+ in the cytosol. L-Glutamate 5-semialdehyde:NAD+ oxidoreductase (EC 1.2.1.88, 1.5.1.12), encoded by PKB_RS20805. KEGG R00245.
- Acetyl-CoA + L-Glutamate => CoA + H+ + N-Acetyl-L-glutamate in the cytosol. Acetyl-CoA:L-glutamate N-acetyltransferase (EC 2.3.1.1), encoded by PKB_RS27310 and PKB_RS23380 and PKB_RS22190. KEGG R00259.
- L-Glutamate + N-Acetylornithine <=> Ornithine + N-Acetyl-L-glutamate in the cytosol. N2-Acetyl-L-ornithine:L-glutamate N-acetyltransferase (EC 2.3.1.35), encoded by PKB_RS22190. KEGG R02282.
- Ornithine + H+ => CO2 + Putrescine in the cytosol. L-ornithine carboxy-lyase (putrescine-forming) (EC 4.1.1.17), encoded by PKB_RS04215. KEGG R00670.
- Ornithine <=> NH3 + L-Proline in the cytosol. L-ornithine ammonia-lyase (cyclizing; L-proline-forming) (EC 4.3.1.12), encoded by PKB_RS25685 and PKB_RS04905. KEGG R00671.
- H2O + N-Acetylornithine <=> Acetate + Ornithine in the cytosol. N2-Acetyl-L-ornithine amidohydrolase (EC 3.5.1.14, 3.5.1.16), encoded by PKB_RS27315 and PKB_RS28325. KEGG R00669.
- Ornithine + Carbamoylphosphate => Phosphate + H+ + Citrulline in the cytosol. Carbamoyl-phosphate:L-ornithine carbamoyltransferase (EC 2.1.3.3), encoded by PKB_RS27120 and PKB_RS07075. KEGG R01398.
- ATP + N-Acetyl-L-glutamate <=> ADP + n-acetylglutamyl-phosphate in the cytosol. ATP:N-acetyl-L-glutamate 5-phosphotransferase (EC 2.7.2.8), encoded by PKB_RS27870. KEGG R02649.
- NADPH + H+ + n-acetylglutamyl-phosphate => NADP + Phosphate + 2-Acetamido-5-oxopentanoate in the cytosol. N-acetyl-L-glutamate-5-semialdehyde:NADP+ 5-oxidoreductase (phosphrylating) (EC 1.2.1.38), encoded by PKB_RS23470. KEGG R03443.
- H2O + N-Succinyl-L-glutamate <=> L-Glutamate + Succinate in the cytosol. N-succinyl-L-glutamate amidohydrolase (EC 3.5.1.96), encoded by PKB_RS07885. KEGG R00411.
- H2O + NAD + N-Succinyl-L-glutamate 5-semialdehyde => NADH + 2 H+ + N-Succinyl-L-glutamate in the cytosol. N-succinyl-L-glutamate 5-semialdehyde:NAD+ oxidoreductase (EC 1.2.1.-, 1.2.1.71), encoded by PKB_RS07870. KEGG R05049.
- H2O + L-Arginine => NH3 + Citrulline in the cytosol. L-Arginine iminohydrolase (EC 3.5.3.6), encoded by PKB_RS27115. KEGG R00552.
- H2O + 4-Guanidinobutanamide => NH3 + 4-Guanidinobutanoate in the cytosol. 4-Guanidinobutanamide amidohydrolase (EC 3.5.1.4), encoded by PKB_RS05240 and PKB_RS17215. KEGG R03180.
- L-Arginine + H+ => CO2 + Agmatine in the cytosol. L-arginine carboxy-lyase (agmatine-forming) (EC 4.1.1.19), encoded by PKB_RS25410. KEGG R00566.
- H2O + Agmatine => Urea + Putrescine in the cytosol. Agmatine amidinohydrolase (EC 3.5.3.11), encoded by PKB_RS25435. KEGG R01157.
- H2O + Agmatine => NH3 + N-Carbamoylputrescine in the cytosol. Agmatine iminohydrolase (EC 3.5.3.12), encoded by PKB_RS27570. KEGG R01416.
- L-Arginine + Succinyl-CoA => CoA + H+ + N2-Succinyl-L-arginine in the cytosol. succinyl-CoA:L-arginine N2-succinyltransferase (EC 2.3.1.109), encoded by PKB_RS07865. KEGG R00832.
- FAD + trans-4-Hydroxy-L-proline <=> FADH2 + 3-Hydroxy-L-1-pyrroline-5-carboxylate in the cytosol. trans-4-Hydroxy-L-proline:(acceptor) oxidoreductase (EC 1.5.-.-), encoded by PKB_RS20805. KEGG R03295.
- H2O + NADP + 4-Aminobutanal => NADPH + 2 H+ + GABA in the cytosol. 4-Aminobutyraldehyde:NAD+ oxidoreductase (EC 1.2.1.3), encoded by PKB_RS01415 and PKB_RS23040 and PKB_RS27825 and PKB_RS00865 and PKB_RS16215 and PKB_RS24045 and PKB_RS21040 and PKB_RS11515 and PKB_RS04095 and PKB_RS00615 and PKB_RS24985 and PKB_RS10985 and PKB_RS01900 and PKB_RS14335. KEGG R01986.
- H2O + NAD + 4-Aminobutanal => NADH + 2 H+ + GABA in the cytosol. 4-aminobutanal:NAD+ 1-oxidoreductase (EC 1.2.1.-, 1.2.1.19, 1.2.1.3), encoded by (PKB_RS01415 and PKB_RS23040 and PKB_RS01900 and PKB_RS27825 and PKB_RS16215 and PKB_RS21040 and PKB_RS24045 and PKB_RS11515 and PKB_RS04095 and PKB_RS00615 and PKB_RS24985 and PKB_RS10985 and PKB_RS00865 and PKB_RS14335) or (PKB_RS09400 and PKB_RS05515 and PKB_RS05540). KEGG R02549.
- H2O + 3 H+ + Allophanate => 2 CO2 + 2 NH3 in the cytosol. Urea-1-carboxylate amidohydrolase (EC 3.5.1.54), encoded by PKB_RS20710 or (PKB_RS23130 and PKB_RS23125). KEGG R00005.